Glyoxylate cycle in Oricola thermophila

Class: Carbohydrate metabolism. Proteins placed by automatic annotation (unreviewed entries).

Sub-pathway: (S)-malate from isocitrate
Step 2 of 2: malate synthase (EC 2.3.3.9). Genes: glcB (HTY61_15310, A0A6N1VJ07)
  glyoxylate + acetyl-CoA + H2O = (S)-malate + CoA + H(+) [RHEA:18181]
